beta-Alanine metabolism - Gracilibacillus salitolerans
KEGG pathway grc00410
Organism: Gracilibacillus salitolerans (Prokaryotes > Bacteria > Bacilli > Gracilibacillus)
The steps and any description are KEGG's general ones. This genome's genes are matched to them by orthology.
Class: Metabolism > Metabolism of other amino acids

## Reactions
- 3-Oxopropanoate => Acetyl-CoA. 3-Oxopropanoate + CoA + NAD+ <=> Acetyl-CoA + CO2 + NADH + H+ (R00705, EC 1.2.1.18, 1.2.1.27). Catalysed by malonate-semialdehyde dehydrogenase (acetylating) / methylmalonate-semialdehyde dehydrogenase: mmsA (GI584_19900), mmsA (GI584_06065), mmsA (GI584_18320).
- 3-Oxopropanoate => Acetyl-CoA. 3-Oxopropanoate + CoA + NADP+ <=> Acetyl-CoA + CO2 + NADPH + H+ (R00706, EC 1.2.1.18). Catalysed by malonate-semialdehyde dehydrogenase (acetylating) / methylmalonate-semialdehyde dehydrogenase: mmsA.
- beta-Alanine => Pantothenate. ATP + (R)-Pantoate + beta-Alanine <=> AMP + Diphosphate + Pantothenate (R02473, EC 6.3.2.1). Catalysed by pantoate--beta-alanine ligase: GI584_12325.
- L-Aspartate => beta-Alanine. L-Aspartate <=> beta-Alanine + CO2 (R00489, EC 4.1.1.11). Catalysed by aspartate 1-decarboxylase: GI584_12320.
- 3-Aminopropanal => beta-Alanine. 3-Aminopropanal + NAD+ + H2O <=> beta-Alanine + NADH + H+ (R00904, EC 1.2.1.3). Catalysed by aldehyde dehydrogenase (NAD+): GI584_09685.
- 4-Aminobutyraldehyde => 4-Aminobutanoate. 4-Aminobutyraldehyde + NAD+ + H2O <=> 4-Aminobutanoate + NADH + H+ (R02549, EC 1.2.1.3). Catalysed by aldehyde dehydrogenase (NAD+): GI584_09685.
